Organism: Mycolicibacterium rhodesiae. Proteins placed by automatic annotation (unreviewed entries).

Other members. Genes: pafA (BST42_16955, A0A1X0IT33)

Pathway: protein pupylation (protein modification) in Mycolicibacterium rhodesiae.
